Hexose metabolism in Bacteroides fluxus YIT 12057

Class: Carbohydrate metabolism. Proteins placed by automatic annotation (unreviewed entries).

Member: aldose 1-epimerase (EC 5.1.3.3). Genes: HMPREF9446_00552 (F3PPB2), HMPREF9446_00692 (F3PPQ0)
  alpha-D-glucose = beta-D-glucose [RHEA:10264]
